One subsystem of EMBL GEMs Pseudonocardia oroxyli CGMCC 4 3143, a genome-scale metabolic model of Pseudonocardia oroxyli CGMCC 4 3143: 5 reactions and 5 genes.
The model file names no subsystems; reactions are grouped by the subsystem or pathway that their identifiers have in BiGG, VMH, KEGG or MetaCyc, so a group may be only a fragment of its pathway.

1. 4-hydroxybutanoyl-CoA dehydratase
   4-Hydroxybutanoyl-CoA → H2O + Vinylacetyl-CoA  (cytosol)
   Genes: WP_093088158.1

2. R R  butanediol dehydrogenase, EC 1.1.1.4
   NAD+ + R R 2 3 Butanediol ⇌ H+ + NADH + R Acetoin  (cytosol)
   Genes: WP_093074866.1

3. Acetoin dehydrogenase, EC 1.1.1.303
   NAD+ + R Acetoin → H+ + NADH + Diacetyl  (cytosol)
   Genes: WP_093074863.1

4. Acetoin dehydrogenase
   NADP+ + R Acetoin → H+ + NADPH + Diacetyl  (cytosol)
   Genes: WP_093074863.1

5. HCO3 equilibration reaction, EC 4.2.1.1
   CO2 + H2O ⇌ H+ + Bicarbonate  (cytosol)
   Genes: WP_093074947.1 or WP_093075679.1 (can also be spontaneous)

Subsystem: Butanoate metabolism